TRNA-queuosine biosynthesis in Mucilaginibacter gotjawali

Class: tRNA modification. Proteins placed by automatic annotation (unreviewed entries).

Member: tRNA-guanosine(34) preQ1 transglycosylase (EC 2.4.2.29). Genes: tgt (MgSA37_03440, A0A0X8X3Z5)
  7-aminomethyl-7-carbaguanine + guanosine(34) in tRNA = 7-aminomethyl-7-carbaguanosine(34) in tRNA + guanine [RHEA:24104]
Member: S-adenosylmethionine:tRNA ribosyltransferase-isomerase (EC 2.4.99.17). Genes: queA (MgSA37_03388, A0A0X8X3V0)
  7-aminomethyl-7-carbaguanosine(34) in tRNA + S-adenosyl-L-methionine = epoxyqueuosine(34) in tRNA + adenine + L-methionine + 2 H(+) [RHEA:32155]
Member: epoxyqueuosine reductase (EC 1.17.99.6). Genes: queG (MgSA37_02437, A0A110B380)
  epoxyqueuosine(34) in tRNA + AH2 = queuosine(34) in tRNA + A + H2O [RHEA:32159]
Other members. Genes: queG (FHS11_000402, A0A839S8N7), tgt (FHS11_004037, A0A839SJH9), queA (FHS11_003988, A0A839SM02)
